Organism: Malus domestica. PlantSEED functional roles with their genes and reactions; genes were assigned by protein similarity to curated Arabidopsis enzymes.

Adenosine kinase (EC 2.7.1.20)
  genes: MDP0000334473, MDP0000301789, MDP0000127813, MDP0000334474, MDP0000225318, MDP0000241200
  ATP + Adenosine <=> ADP + AMP + H+
Adenine phosphoribosyltransferase (EC 2.4.2.7)
  genes: MDP0000895380, MDP0000783511, MDP0000121897, MDP0000021909, MDP0000197456, MDP0000137185
  PPi + AMP <=> PRPP + Adenine
Guanine phosphoribosyltransferase (EC 2.4.2.8)
  genes: MDP0000413760, MDP0000550906
  PPi + GMP <=> PRPP + Guanine
Adenosine nucleosidase (EC 3.2.2.7)
  genes: MDP0000518155, MDP0000138700, MDP0000244116, MDP0000319299, MDP0000149190, MDP0000342934, MDP0000132583, MDP0000232956
  H2O + Adenosine => Adenine + beta-D-Ribofuranose

PlantSEED subsystem: Purine salvage.
Class: Nucleic acids
MetaCyc pathways covered: guanine and guanosine salvage II; adenine and adenosine salvage II; adenine and adenosine salvage VI